# Vesicle trafficking > Golgi-ER retrograde trafficking > vesicle tethering > COG tethering complex

Organism: Arabidopsis thaliana
Source: MapMan bin assignment (PLAZA 5.0)

Vesicle trafficking > Golgi-ER retrograde trafficking > vesicle tethering > COG tethering complex > component COG1 (1):
- AT5G16300 (Vps51/Vps67 family (components of vesicular transport) protein)

Vesicle trafficking > Golgi-ER retrograde trafficking > vesicle tethering > COG tethering complex > component COG2 (1):
AT4G24840

Vesicle trafficking > Golgi-ER retrograde trafficking > vesicle tethering > COG tethering complex > component COG3 (1):
AT1G73430

Vesicle trafficking > Golgi-ER retrograde trafficking > vesicle tethering > COG tethering complex > component COG4 (1):
AT4G01395

Vesicle trafficking > Golgi-ER retrograde trafficking > vesicle tethering > COG tethering complex > component COG5 (1):
- AT1G67930 (Golgi transport complex protein-like protein)

Vesicle trafficking > Golgi-ER retrograde trafficking > vesicle tethering > COG tethering complex > component COG6 (1):
- AT1G31780 (oligomeric golgi complex subunit)

Vesicle trafficking > Golgi-ER retrograde trafficking > vesicle tethering > COG tethering complex > component COG7 (1):
EYE

Vesicle trafficking > Golgi-ER retrograde trafficking > vesicle tethering > COG tethering complex > component COG8 (1):
- AT5G11980 (conserved oligomeric Golgi complex component-related / COG complex component-like protein)

Identifier: 22.2.3.1
Parent bin: Vesicle trafficking > Golgi-ER retrograde trafficking > vesicle tethering
Child terms with annotated genes: Vesicle trafficking > Golgi-ER retrograde trafficking > vesicle tethering > COG tethering complex > component COG1 (1); Vesicle trafficking > Golgi-ER retrograde trafficking > vesicle tethering > COG tethering complex > component COG2 (1); Vesicle trafficking > Golgi-ER retrograde trafficking > vesicle tethering > COG tethering complex > component COG3 (1); Vesicle trafficking > Golgi-ER retrograde trafficking > vesicle tethering > COG tethering complex > component COG4 (1); Vesicle trafficking > Golgi-ER retrograde trafficking > vesicle tethering > COG tethering complex > component COG5 (1); Vesicle trafficking > Golgi-ER retrograde trafficking > vesicle tethering > COG tethering complex > component COG6 (1); Vesicle trafficking > Golgi-ER retrograde trafficking > vesicle tethering > COG tethering complex > component COG7 (1); Vesicle trafficking > Golgi-ER retrograde trafficking > vesicle tethering > COG tethering complex > component COG8 (1)
